A KEGG organism pathway
Organism: Salinivibrio proteolyticus (Prokaryotes > Bacteria > other Gammaproteobacteria > Salinivibrio)
The steps and any description are KEGG's general ones. This genome's genes are matched to them by orthology.

[Genes]
  N7E60_06120: M4 family metallopeptidase [K08604; EC 3.4.24.25]
  N7E60_16375: M4 family metallopeptidase [K08604; EC 3.4.24.25]

This pathway is Vibrio cholerae infection - Salinivibrio proteolyticus.
KEGG pathway spro05110
Class: Human Diseases > Infectious disease: bacterial
